Organism: Paludibacter jiangxiensis. Proteins placed by automatic annotation (unreviewed entries).

Sub-pathway: acetyl-CoA from acetate
Step 1 of 2: acetate kinase (EC 2.7.2.1). Genes: ackA (PJIAN_4403, A0A171AK12)
  acetate + ATP = acetyl phosphate + ADP [RHEA:11352]

Pathway: acetyl-CoA biosynthesis (metabolic intermediate biosynthesis) in Paludibacter jiangxiensis.
